Organism: Roseburia hominis A2-183. Proteins placed by automatic annotation (unreviewed entries).

Sub-pathway: CDP-diacylglycerol from sn-glycerol 3-phosphate
Step 3 of 3: phosphatidate cytidylyltransferase (EC 2.7.7.41). Genes: RHOM_07180 (G2T3I0)
  a 1,2-diacyl-sn-glycero-3-phosphate + CTP + H(+) = a CDP-1,2-diacyl-sn-glycerol + diphosphate [RHEA:16229]

Pathway: CDP-diacylglycerol biosynthesis (phospholipid metabolism) in Roseburia hominis A2-183.
